L-histidine degradation into L-glutamate in Mangrovimonas spongiae

Class: Amino-acid degradation. Proteins placed by automatic annotation (unreviewed entries).

Sub-pathway: N-formimidoyl-L-glutamate from L-histidine
Step 1 of 3: histidine ammonia-lyase (EC 4.3.1.3). Genes: hutH (EJA19_10895, A0A428JWJ5)
  L-histidine = trans-urocanate + NH4(+) [RHEA:21232]
Step 2 of 3: urocanate hydratase (EC 4.2.1.49). Genes: EJA19_09180 (A0A3R9N4X3)
  4-imidazolone-5-propanoate = trans-urocanate + H2O [RHEA:13101]
Step 3 of 3: imidazolonepropionase (EC 3.5.2.7). Genes: hutI (EJA19_11090, A0A428JWX5)
  4-imidazolone-5-propanoate + H2O = N-formimidoyl-L-glutamate [RHEA:23660]
